Selenocysteinyl-tRNA(Sec) biosynthesis in Marinicauda pacifica

Class: Aminoacyl-tRNA biosynthesis. Proteins placed by automatic annotation (unreviewed entries).

Sub-pathway: L-seryl-tRNA(Sec) from L-serine and tRNA(Sec)
Step 1 of 1: serine--tRNA ligase (EC 6.1.1.11). Genes: serS (E5162_02780, A0A4V3RZG9)
  tRNA(Sec) + L-serine + ATP = L-seryl-tRNA(Sec) + AMP + diphosphate + H(+) [RHEA:42580]
  tRNA(Ser) + L-serine + ATP = L-seryl-tRNA(Ser) + AMP + diphosphate + H(+) [RHEA:12292]
